L-arginine biosynthesis in Allochromatium palmeri

Class: Amino-acid biosynthesis. Proteins placed by automatic annotation (unreviewed entries).

Sub-pathway: N(2)-acetyl-L-ornithine from L-glutamate
Step 1 of 4: amino-acid N-acetyltransferase (EC 2.3.1.1). Genes: argA (GJ668_12630, A0A6N8EHY1)
  L-glutamate + acetyl-CoA = N-acetyl-L-glutamate + CoA + H(+) [RHEA:24292]
Step 1 of 4: amino-acid N-acetyltransferase (EC 2.3.1.1); glutamate N-acetyltransferase (EC 2.3.1.35). Genes: argJ (GJ668_12940, A0A6N8EEC3)
  L-glutamate + acetyl-CoA = N-acetyl-L-glutamate + CoA + H(+) [RHEA:24292]
  N(2)-acetyl-L-ornithine + L-glutamate = N-acetyl-L-glutamate + L-ornithine [RHEA:15349]
Step 2 of 4: acetylglutamate kinase (EC 2.7.2.8). Genes: argB (GJ668_05525, A0A6N8E8U1)
  N-acetyl-L-glutamate + ATP = N-acetyl-L-glutamyl 5-phosphate + ADP [RHEA:14629]
Step 3 of 4: N-acetyl-gamma-glutamyl-phosphate reductase (EC 1.2.1.38). Genes: argC (GJ668_14830, A0A6N8EHH4)
  N-acetyl-L-glutamate 5-semialdehyde + phosphate + NADP(+) = N-acetyl-L-glutamyl 5-phosphate + NADPH + H(+) [RHEA:21588]
Step 4 of 4: acetylornithine transaminase (EC 2.6.1.11). Genes: argD (GJ668_05655, A0A6N8EAJ5)
  N(2)-acetyl-L-ornithine + 2-oxoglutarate = N-acetyl-L-glutamate 5-semialdehyde + L-glutamate [RHEA:18049]

Sub-pathway: carbamoyl phosphate from bicarbonate
Step 1 of 1: carbamoyl-phosphate synthase (glutamine-hydrolyzing) (EC 6.3.5.5). Genes: carA (GJ668_16045, A0A6N8EJT0)
  hydrogencarbonate + L-glutamine + 2 ATP + H2O = carbamoyl phosphate + L-glutamate + 2 ADP + phosphate + 2 H(+) [RHEA:18633]
  L-glutamine + H2O = L-glutamate + NH4(+) [RHEA:15889]
Step 1 of 1: carbamoyl-phosphate synthase (glutamine-hydrolyzing) (EC 6.3.5.5); carbamoyl-phosphate synthase (ammonia) (EC 6.3.4.16). Genes: carB (GJ668_16040, A0A6N8EEC1)
  hydrogencarbonate + L-glutamine + 2 ATP + H2O = carbamoyl phosphate + L-glutamate + 2 ADP + phosphate + 2 H(+) [RHEA:18633]
  hydrogencarbonate + NH4(+) + 2 ATP = carbamoyl phosphate + 2 ADP + phosphate + 2 H(+) [RHEA:18029]

Sub-pathway: L-arginine from L-ornithine and carbamoyl phosphate
Step 2 of 3: argininosuccinate synthase (EC 6.3.4.5). Genes: argG (GJ668_04375, A0A6N8E9W4)
  L-citrulline + L-aspartate + ATP = 2-(N(omega)-L-arginino)succinate + AMP + diphosphate + H(+) [RHEA:10932]
Step 3 of 3: argininosuccinate lyase (EC 4.3.2.1). Genes: argH (GJ668_10515, A0A6N8EDG9)
  2-(N(omega)-L-arginino)succinate = fumarate + L-arginine [RHEA:24020]
